EMBL GEMs Psychroflexus torquis ATCC 700755: Aromatic Compound degradation
Organism: Psychroflexus torquis ATCC 700755
8 reactions and 4 genes.
The model file names no subsystems; reactions are grouped by the subsystem or pathway that their identifiers have in BiGG, VMH, KEGG or MetaCyc, so a group may be only a fragment of its pathway.

- Nicotinamide adenine dinucleotide + 3-Hydroxypimelyl-CoA ⇌ H+ + Nicotinamide adenine dinucleotide - reduced + 3-Oxopimeloyl-CoA in the cytosol. 3-hydroxypimeloyl-CoA dehydrogenase (EC 1.1.1.35), encoded by WP_015023188.1 or WP_015024975.1.
- Coenzyme A + 3-Oxopimeloyl-CoA ⇌ Acetyl-CoA + 5 H+ + Glutaryl-CoA in the cytosol. Oxopimelylcoa:glutarylcoa acyltransferase (EC 2.3.1.16), encoded by WP_015023409.1.
- 3-Hydroxypimelyl-CoA → 4 H+ + 2 H2O + 6-oxocyclohex-1-ene-1-carboxyl-CoA in the cytosol. 6-oxo-cyclohex-1-ene-carbonyl-CoA hydrolase (EC 3.7.1.21), no gene assigned.
- Nicotinamide adenine dinucleotide + 6-Hydroxycyclohex-1-ene-1-carboxyl-CoA ⇌ 5 H+ + Nicotinamide adenine dinucleotide - reduced + 6-oxocyclohex-1-ene-1-carboxyl-CoA in the cytosol. 6-hydroxycyclohex-1-ene-1-carbonyl CoA dehydrogenase (EC 1.1.1.368), no gene assigned.
- 4 H+ + Succinyl-CoA + Benzoate ⇌ Succinate + Benzoyl-CoA in the cytosol. Succinyl:benzoate CoA transferase, encoded by WP_015025184.1.
- 6 H+ [periplasm] + Benzoyl-CoA [cytosol] + Ferredoxin (reduced form 4:2) [cytosol] ⇌ 4 H+ [cytosol] + Cyclohexa-1,5-dienecarbonyl-CoA [cytosol] + Ferredoxin (oxidized form 4:2) [cytosol]. BenzoylCoA reductase (Ech associated, periplasm) 6 protons, no gene assigned.
- H2O + Cyclohexa-1,5-dienecarbonyl-CoA ⇌ 6-Hydroxycyclohex-1-ene-1-carboxyl-CoA in the cytosol. Cyclohexa-1,5-dienecarbonyl-CoA hydro-lyase (EC 4.2.1.100), no gene assigned.
- 4-Hydroxybenzoate + Succinyl-CoA ⇌ Succinate + 4 hydroxybenoyl CoA in the cytosol. Succinyl:4-hydroxybenzoate CoA transferase, encoded by WP_015025184.1.

Genes: WP_015023188.1, WP_015024975.1, WP_015023409.1, WP_015025184.1